5-phospho-alpha-D-ribose 1-diphosphate biosynthesis in Thermosipho japonicus

Class: Metabolic intermediate biosynthesis. Proteins placed by automatic annotation (unreviewed entries).

Sub-pathway: 5-phospho-alpha-D-ribose 1-diphosphate from D-ribose 5-phosphate (route I)
Step 1 of 1: ribose-phosphate diphosphokinase (EC 2.7.6.1). Genes: prs (HNP65_000844, A0A841GFJ7)
  D-ribose 5-phosphate + ATP = 5-phospho-alpha-D-ribose 1-diphosphate + AMP + H(+) [RHEA:15609]
